Relaxin signaling pathway - Zalophus californianus (California sea lion)
KEGG pathway zca04926
Organism: Zalophus californianus (California sea lion) (Eukaryotes > Animals > Mammals > Carnivora)
Derived from the reference map by orthology, which does not show that the pathway is active here.
Class: Organismal Systems > Endocrine system

Human relaxin-2 ("relaxin"), originally identified as a peptidic hormone of pregnancy, is now known to exert a range of pleiotropic effects including vasodilatory, anti-fibrotic and angiogenic effects in both males and females. It belongs to the so-called relaxin peptide family which includes the insulin-like peptides INSL3 and INSL5, and relaxin-3 (H3) as well as relaxin. INSL3 has clearly defined specialist roles in male and female reproduction, relaxin-3 is primarily a neuropeptide involved in stress and metabolic control, and INSL5 is widely distributed particularly in the gastrointestinal tract. These members of relaxin peptide family exert such effects binding to different kinds of receptors, classified as relaxin family peptide (RXFP) receptors: RXFP1, RXFP2, RXFP3, and RXFP4. These G protein-coupled receptors predominantly bind relaxin, INSL3, relaxin-3, and INSL-5, respectively. RXFP1 activates a wide spectrum of signaling pathways to generate second messengers that include cAMP and nitric oxide, whereas RXFP2 activates a subset of these pathways. Both RXFP3 and RXFP4 inhibit cAMP production, and RXFP3 activate MAP kinases.

Interactions and regulation (reference wiring, genes placed by orthology)
* 113934957 [RLN1_2] activates RXFP1.
* RXFP1 binds GNAO1, GNAS/113936968 [GNAS] and GNAI1/GNAI2/GNAI3.
* GNAO1 inhibits ADCY5.
* GNAO1 binds GNB1 group (GNB1, GNB2, GNB3, GNB4, GNB5, GNG2, GNG3, GNG4, GNG5, GNG7, GNG8, GNG10, GNG11, GNG14, GNG13, GNGT1, GNGT2, 113910568 [GNB2], 113930871 [GNB2], 113920778 [GNG5], 113921542 [GNG10], 113924224 [GNG10], 118356752 [GNG10], 113908830 [GNG11], 113925046 [GNG11]).
* ADCY5 activates 3',5'-Cyclic AMP.
* 3',5'-Cyclic AMP activates PRKACA/PRKACB.
* PRKACA/PRKACB activates CREB1 group (CREB1, ATF2, ATF4, CREB3L2, CREB3L1, CREB3L3, CREB3L4, CREB3, CREB5, ATF6B) and NFKBIA by phosphorylation.
* CREB1 group induces expression of VEGFA group (VEGFA, VEGFB, VEGFC, VEGFD).
* NFKBIA dissociates from NFKB1/RELA.
* NFKB1/RELA induces expression of VEGFA group, NOS2 and MMP2/MMP9.
* GNB1 group activates PIK3CB group (PIK3CB, PIK3CA, PIK3CD, PIK3R3, PIK3R2, PIK3R1).
* PIK3CB group activates Phosphatidylinositol-3,4,5-trisphosphate.
* PIK3CB group indirectly activates RAF1.
* Phosphatidylinositol-3,4,5-trisphosphate activates AKT1/AKT3/AKT2 and PRKCZ.
* PRKCZ indirectly activates ADCY5.
* AKT1/AKT3/AKT2 activates NOS3 by phosphorylation.
* NOS3 activates Nitric oxide.
* Nitric oxide indirectly induces expression of MMP1, MMP9, MMP2 and MMP13.
* Nitric oxide inhibits SMAD2.
* SMAD2 induces expression of ACTA2 and COL1A1 group (COL1A1, COL1A2, COL3A1, COL4A4, COL4A3, COL4A1, COL4A2, COL4A6, COL4A5).
* RAF1 activates MAP2K1/MAP2K2 by phosphorylation.
* MAP2K1/MAP2K2 activates MAPK1/MAPK3 by phosphorylation.
* MAPK1/MAPK3 indirectly induces expression of VEGFA group, MMP2/MMP9 and NOS1.
* GNAS/113936968 [GNAS] activates ADCY5.
* GNAS/113936968 [GNAS] binds GNB1 group.
* GNAI1/GNAI2/GNAI3 binds GNB1 group.
* MMP2 activates EDN1.
* EDN1 activates EDNRB.
* EDNRB binds GNAO1 and GNAI1/GNAI2/GNAI3.
* MMP9 activates EDN1.
* NOS1 activates Nitric oxide.
* NOS2 activates Nitric oxide.
* TGFB1 activates the complex of TGFBR1 + TGFBR2.
* The complex of TGFBR1 + TGFBR2 activates SMAD2.
* 113934957 [RLN1_2] activates RXFP2.
* RXFP2 binds GNAO1 and GNAS/113936968 [GNAS].
* GNAO1 inhibits ADCY1 group (ADCY1, ADCY2, ADCY3, ADCY4, ADCY5, ADCY6, ADCY7, ADCY8, ADCY9).
* ADCY1 group activates 3',5'-Cyclic AMP.
* GNAS/113936968 [GNAS] activates ADCY1 group.
* INSL3 activates RXFP2.
* RLN3 activates RXFP3.
* RXFP3 binds GNAO1, GNAI1/GNAI2/GNAI3 and ARRB1/ARRB2.
* RXFP3 indirectly activates EGFR.
* GNB1 group activates PLCB2 group (PLCB2, PLCB3, PLCB1, PLCB4).
* PLCB2 group indirectly activates PRKCA.
* PRKCA indirectly activates NFKBIA.
* PRKCA activates MAP2K4/MAP2K7 and HRAS/KRAS/NRAS.
* HRAS/KRAS/NRAS activates RAF1.
* MAPK1/MAPK3 activates JUN/FOS.
* MAP2K4/MAP2K7 activates MAPK12 group (MAPK12, MAPK11, MAPK14, MAPK13) and MAPK8/MAPK10/MAPK9 by phosphorylation.
* MAPK8/MAPK10/MAPK9 activates JUN/FOS by phosphorylation.
* MAPK12 group activates JUN/FOS by phosphorylation.
* PIK3CB group activates SRC.
* SRC activates SHC1 group (SHC1, SHC2, SHC3, SHC4).
* SHC1 group activates SOS2/SOS1.
* SOS2/SOS1 activates HRAS/KRAS/NRAS.
* GNAI1/GNAI2/GNAI3 inhibits ADCY1 group.
* EGFR activates GRB2.
* GRB2 activates SHC1 group.
* GNA15 activates PLCB2 group.
* PLCB2 group activates D-myo-Inositol 1,4,5-trisphosphate and Diacylglycerol.

Genes
* PIK3CB (113917022): phosphatidylinositol 4,5-bisphosphate 3-kinase catalytic subunit beta isoform isoform X1 [K00922; EC 2.7.1.153]
* PIK3CA (113918898): phosphatidylinositol 4,5-bisphosphate 3-kinase catalytic subunit alpha isoform [K00922; EC 2.7.1.153]
* PIK3CD (113924761): phosphatidylinositol 4,5-bisphosphate 3-kinase catalytic subunit delta isoform isoform X1 [K00922; EC 2.7.1.153]
* MMP1 (113915492): interstitial collagenase [K01388; EC 3.4.24.7]
* MMP2 (113936159): 72 kDa type IV collagenase [K01398; EC 3.4.24.24]
* MMP9 (113937554): LOW QUALITY PROTEIN: matrix metalloproteinase-9 [K01403; EC 3.4.24.35]
* NFKB1 (113924266): nuclear factor NF-kappa-B p105 subunit isoform X1 [K02580]
* PIK3R3 (113911688): phosphatidylinositol 3-kinase regulatory subunit gamma isoform X1 [K02649]
* PIK3R2 (113917179): phosphatidylinositol 3-kinase regulatory subunit beta [K02649]
* PIK3R1 (113928897): phosphatidylinositol 3-kinase regulatory subunit alpha isoform X1 [K02649]
* PRKCA (113939477): protein kinase C alpha type isoform X1 [K02677; EC 2.7.11.13]
* HRAS (113914876): GTPase HRas isoform X1 [K02833]
* SOS2 (113908972): son of sevenless homolog 2 isoform X1 [K03099]
* SOS1 (113937127): son of sevenless homolog 1 isoform X1 [K03099]
* EDNRB (113920546): endothelin receptor type B [K04198]
* RXFP1 (113924846): relaxin family peptide receptor 1 [K04306]
* RXFP2 (113920187): relaxin family peptide receptor 2 [K04307]
* PRKACA (113916866): cAMP-dependent protein kinase catalytic subunit alpha isoform X1 [K04345; EC 2.7.11.11]
* PRKACB (113931821): LOW QUALITY PROTEIN: cAMP-dependent protein kinase catalytic subunit beta [K04345; EC 2.7.11.11]
* GNG14 (113916979): putative guanine nucleotide-binding protein G(I)/G(S)/G(O) subunit gamma-14 [K04347]
* EGFR (113911010): epidermal growth factor receptor isoform X1 [K04361; EC 2.7.10.1]
* GRB2 (113939579): growth factor receptor-bound protein 2 isoform X1 [K04364]
* RAF1 (113916244): RAF proto-oncogene serine/threonine-protein kinase isoform X1 [K04366; EC 2.7.11.1]
* MAP2K1 (113908979): dual specificity mitogen-activated protein kinase kinase 1 isoform X1 [K04368; EC 2.7.12.2]
* MAP2K2 (113917006): dual specificity mitogen-activated protein kinase kinase 2 isoform X1 [K04369; EC 2.7.12.2]
* MAPK1 (113912320): mitogen-activated protein kinase 1 [K04371; EC 2.7.11.24]
* MAPK3 (113933258): mitogen-activated protein kinase 3 [K04371; EC 2.7.11.24]
* ATF4 (113921771): cyclic AMP-dependent transcription factor ATF-4 [K04374]
* FOS (113910278): proto-oncogene c-Fos [K04379]
* TGFBR2 (113916407): TGF-beta receptor type-2 [K04388; EC 2.7.11.30]
* MAP2K4 (113939897): dual specificity mitogen-activated protein kinase kinase 4 isoform X1 [K04430; EC 2.7.12.2]
* MAP2K7 (113917379): dual specificity mitogen-activated protein kinase kinase 7 isoform X1 [K04431; EC 2.7.12.2]
* ARRB1 (113914038): beta-arrestin-1 isoform X1 [K04439]
* ARRB2 (113939270): beta-arrestin-2 isoform X1 [K04439]
* MAPK8 (113922602): mitogen-activated protein kinase 8 isoform X1 [K04440; EC 2.7.11.24]
* MAPK10 (113925863): mitogen-activated protein kinase 10 isoform X1 [K04440; EC 2.7.11.24]
* MAPK9 (113928769): mitogen-activated protein kinase 9 isoform X1 [K04440; EC 2.7.11.24]
* MAPK12 (113921975): mitogen-activated protein kinase 12 isoform X1 [K04441; EC 2.7.11.24]
* MAPK11 (113923113): mitogen-activated protein kinase 11 isoform X1 [K04441; EC 2.7.11.24]
* MAPK14 (113926549): mitogen-activated protein kinase 14 isoform X1 [K04441; EC 2.7.11.24]
* MAPK13 (113927499): mitogen-activated protein kinase 13 isoform X1 [K04441; EC 2.7.11.24]
* JUN (113939569): transcription factor AP-1 [K04448]
* ATF2 (113919173): cyclic AMP-dependent transcription factor ATF-2 isoform X1 [K04450]
* AKT1 (113910017): RAC-alpha serine/threonine-protein kinase isoform X1 [K04456; EC 2.7.11.1]
* AKT3 (113932035): RAC-gamma serine/threonine-protein kinase isoform X1 [K04456; EC 2.7.11.1]
* AKT2 (113935537): RAC-beta serine/threonine-protein kinase isoform X1 [K04456; EC 2.7.11.1]
* SMAD2 (113913242): mothers against decapentaplegic homolog 2 isoform X1 [K04500]
* GNAO1 (113935890): guanine nucleotide-binding protein G(o) subunit alpha isoform X1 [K04534]
* GNB1 (113939549): guanine nucleotide-binding protein G(I)/G(S)/G(T) subunit beta-1 [K04536]
* 113910568: guanine nucleotide-binding protein G(I)/G(S)/G(T) subunit beta-2 [K04537]
* 113930871: guanine nucleotide-binding protein G(I)/G(S)/G(T) subunit beta-2 [K04537]
* GNB2 (113933707): guanine nucleotide-binding protein G(I)/G(S)/G(T) subunit beta-2 [K04537]
* GNB4 (113917860): guanine nucleotide-binding protein subunit beta-4 [K04538]
* GNB5 (113910139): guanine nucleotide-binding protein subunit beta-5 [K04539]
* GNG3 (113914021): guanine nucleotide-binding protein G(I)/G(S)/G(O) subunit gamma-3 [K04540]
* GNG4 (113923917): guanine nucleotide-binding protein G(I)/G(S)/G(O) subunit gamma-4 [K04541]
* 113920778: guanine nucleotide-binding protein G(I)/G(S)/G(O) subunit gamma-5 [K04542]
* GNG5 (113938552): guanine nucleotide-binding protein G(I)/G(S)/G(O) subunit gamma-5 [K04542]
* GNG7 (113916388): guanine nucleotide-binding protein G(I)/G(S)/G(O) subunit gamma-7 [K04543]
* GNG8 (113936668): guanine nucleotide-binding protein G(I)/G(S)/G(O) subunit gamma-8 [K04544]
* 113921542: guanine nucleotide-binding protein G(I)/G(S)/G(O) subunit gamma-10 [K04545]
* 113924224: guanine nucleotide-binding protein G(I)/G(S)/G(O) subunit gamma-10 [K04545]
* GNG10 (113934076): guanine nucleotide-binding protein G(I)/G(S)/G(O) subunit gamma-10 [K04545]
* 118356752: guanine nucleotide-binding protein G(I)/G(S)/G(O) subunit gamma-10 [K04545]
* 113908830: guanine nucleotide-binding protein G(I)/G(S)/G(O) subunit gamma-11 [K04546]
* GNG11 (113911303): guanine nucleotide-binding protein G(I)/G(S)/G(O) subunit gamma-11 [K04546]
* 113925046: guanine nucleotide-binding protein G(I)/G(S)/G(O) subunit gamma-11 [K04546]
* GNG13 (113933485): guanine nucleotide-binding protein G(I)/G(S)/G(O) subunit gamma-13 isoform X1 [K04547]
* GNGT1 (113911302): guanine nucleotide-binding protein G(T) subunit gamma-T1 [K04548]
* GNGT2 (113939476): guanine nucleotide-binding protein G(I)/G(S)/G(O) subunit gamma-T2 [K04549]
* GNAI1 (113911420): guanine nucleotide-binding protein G(i) subunit alpha-1 [K04630]
* GNAI2 (113917448): guanine nucleotide-binding protein G(i) subunit alpha-2 [K04630]
* GNAI3 (113930637): guanine nucleotide-binding protein G(i) subunit alpha [K04630]
* GNAS (113936966): guanine nucleotide-binding protein G(s) subunit alpha isoforms XLas isoform X1 [K04632]
* 113936968: guanine nucleotide-binding protein G(s) subunit alpha [K04632]
* GNA15 (113918895): guanine nucleotide-binding protein subunit alpha-15 [K04637]
* TGFBR1 (113934484): LOW QUALITY PROTEIN: TGF-beta receptor type-1 [K04674; EC 2.7.11.30]
* NFKBIA (113910226): NF-kappa-B inhibitor alpha isoform X1 [K04734]
* RELA (113914948): transcription factor p65 [K04735]
* VEGFA (113927959): vascular endothelial growth factor A [K05448]
* VEGFC (113924071): vascular endothelial growth factor C isoform X1 [K05449]
* VEGFD (113931206): vascular endothelial growth factor D [K05449]
* SRC (113937725): proto-oncogene tyrosine-protein kinase Src isoform X2 [K05704; EC 2.7.10.2]
* PLCB2 (113909205): 1-phosphatidylinositol 4,5-bisphosphate phosphodiesterase beta-2 isoform X1 [K05858; EC 3.1.4.11]
* PLCB3 (113915286): 1-phosphatidylinositol 4,5-bisphosphate phosphodiesterase beta-3 [K05858; EC 3.1.4.11]
* PLCB1 (113937245): 1-phosphatidylinositol 4,5-bisphosphate phosphodiesterase beta-1 isoform X1 [K05858; EC 3.1.4.11]
* PLCB4 (113937989): 1-phosphatidylinositol 4,5-bisphosphate phosphodiesterase beta-4 isoform X1 [K05858; EC 3.1.4.11]
* CREB1 (113919503): cyclic AMP-responsive element-binding protein 1 isoform X1 [K05870]
* COL1A1 (113907859): LOW QUALITY PROTEIN: collagen alpha-1(I) chain [K06236]
* COL1A2 (113910930): collagen alpha-2(I) chain [K06236]
* COL4A4 (113919931): collagen alpha-4(IV) chain isoform X1 [K06237]
* COL4A3 (113919967): collagen alpha-3(IV) chain isoform X1 [K06237]
* COL4A1 (113920081): LOW QUALITY PROTEIN: collagen alpha-1(IV) chain [K06237]
* COL4A2 (113920510): collagen alpha-2(IV) chain isoform X1 [K06237]
* COL4A6 (113931429): collagen alpha-6(IV) chain isoform X1 [K06237]
* COL4A5 (113931430): collagen alpha-5(IV) chain isoform X1 [K06237]
* SHC1 (113933024): SHC-transforming protein 1 isoform X1 [K06279]
* GNB3 (113921349): guanine nucleotide-binding protein G(I)/G(S)/G(T) subunit beta-3 isoform X1 [K07825]
* GNG2 (113910148): guanine nucleotide-binding protein G(I)/G(S)/G(O) subunit gamma-2 [K07826]
* KRAS (113921792): GTPase KRas isoform X1 [K07827]
* NRAS (113931879): GTPase NRas [K07828]
* MMP13 (113914517): matrix metalloproteinase-13 (collagenase 3) [K07994; EC 3.4.24.-]
* ADCY1 (113911474): adenylate cyclase type 1 [K08041; EC 4.6.1.1]
* ADCY2 (113929853): adenylate cyclase type 2 [K08042; EC 4.6.1.1]
* ADCY3 (113937275): adenylate cyclase type 3 isoform X1 [K08043; EC 4.6.1.1]
* ADCY4 (113908984): adenylate cyclase type 4 isoform X1 [K08044; EC 4.6.1.1]
* ADCY5 (113917313): adenylate cyclase type 5 [K08045; EC 4.6.1.1]
* ADCY6 (113922228): adenylate cyclase type 6 isoform X1 [K08046; EC 4.6.1.1]
* ADCY7 (113935770): adenylate cyclase type 7 isoform X1 [K08047; EC 4.6.1.1]
* ADCY8 (113934371): adenylate cyclase type 8 isoform X1 [K08048; EC 4.6.1.1]
* ADCY9 (113932237): adenylate cyclase type 9 [K08049; EC 4.6.1.1]
* RXFP3 (113928666): relaxin family peptide receptor 3 [K08397]
* CREB5 (113911563): cyclic AMP-responsive element-binding protein 5 isoform X1 [K09047]
* CREB3L2 (113911293): cyclic AMP-responsive element-binding protein 3-like protein 2 isoform X1 [K09048]
* CREB3L1 (113914325): cyclic AMP-responsive element-binding protein 3-like protein 1 [K09048]
* CREB3L3 (113917002): cyclic AMP-responsive element-binding protein 3-like protein 3 isoform X1 [K09048]
* CREB3L4 (113933699): cyclic AMP-responsive element-binding protein 3-like protein 4 isoform X1 [K09048]
* CREB3 (113934022): cyclic AMP-responsive element-binding protein 3 [K09048]
* ATF6B (113926300): cyclic AMP-dependent transcription factor ATF-6 beta isoform X1 [K09049]
* ACTA2 (113923496): actin, aortic smooth muscle [K12313]
* NOS1 (113913115): nitric oxide synthase, brain [K13240; EC 1.14.13.39]
* NOS2 (113907948): nitric oxide synthase, inducible isoform X1 [K13241; EC 1.14.13.39]
* NOS3 (113911718): nitric oxide synthase, endothelial isoform X1 [K13242; EC 1.14.13.39]
* TGFB1 (113936424): transforming growth factor beta-1 proprotein isoform X1 [K13375]
* EDN1 (113928058): endothelin-1 [K16366]
* VEGFB (113914350): vascular endothelial growth factor B isoform X1 [K16858]
* SHC2 (113917867): SHC-transforming protein 2 isoform X1 [K17447]
* SHC3 (113935041): SHC-transforming protein 3 isoform X1 [K17448]
* SHC4 (113909494): SHC-transforming protein 4 isoform X1 [K17449]
* PRKCZ (113924857): protein kinase C zeta type isoform X1 [K18952; EC 2.7.11.13]
* COL3A1 (113920173): collagen type III alpha [K19720]
* 113934957: relaxin 1/2 [K21998]
* INSL3 (113918325): insulin-like 3 [K21999]
* RLN3 (113916874): relaxin 3 [K22000]
* INSL5 (113908895): insulin-like 5 [K22001]
